Lysine biosynthesis in Plasmodium vivax (strain Salvador I)
Subsystem of Path2Models BMID000000140658, a genome-scale metabolic model of Plasmodium vivax (strain Salvador I). It holds 1 reaction and 1 gene.
The model assigns no subsystems; reactions are grouped by the KEGG pathway of their KEGG reaction, so a group may be only a fragment of its pathway. Arrows are two-way because the pipeline did not curate directions.

1. 2-Hydroxybutane-1,2,4-tricarboxylate hydro-lyase, EC 4.2.1.114, 4.2.1.36, 4.2.1.79
   H2O + but-1-ene-1,2,4-tricarboxylate <=> (2R)-homocitrate  (intracellular)
   Genes: PVX_083005